Carbon fixation in photosynthetic organisms - Gryllotalpicola protaetiae
KEGG pathway gry00710
Organism: Gryllotalpicola protaetiae (Prokaryotes > Bacteria > Actinomycetota > Gryllotalpicola)
The steps and any description are KEGG's general ones. This genome's genes are matched to them by orthology.
Only part of this genome's gene assignments is listed here.
Class: Metabolism > Energy metabolism

Reactions
  3-Phospho-D-glyceroyl phosphate => D-Glyceraldehyde 3-phosphate. D-Glyceraldehyde 3-phosphate + Orthophosphate + NAD+ <=> 3-Phospho-D-glyceroyl phosphate + NADH + H+ (R01061, EC 1.2.1.12). Catalysed by glyceraldehyde 3-phosphate dehydrogenase (phosphorylating): gap (D7I44_15965), gap (D7I44_16440).
  D-Fructose 1,6-bisphosphate => D-Fructose 6-phosphate. D-Fructose 1,6-bisphosphate + H2O <=> D-Fructose 6-phosphate + Orthophosphate (R00762, EC 3.1.3.11). Catalysed by fructose-1,6-bisphosphatase II: glpX (D7I44_12195).
  D-Erythrose 4-phosphate + D-Fructose 6-phosphate => Sedoheptulose 7-phosphate + D-Glyceraldehyde 3-phosphate. Sedoheptulose 7-phosphate + D-Glyceraldehyde 3-phosphate <=> D-Erythrose 4-phosphate + D-Fructose 6-phosphate (R08575, EC 2.2.1.2). Catalysed by transaldolase: tal (D7I44_15915).
  D-Ribose 5-phosphate <=> D-Ribulose 5-phosphate (R01056, EC 5.3.1.6). Catalysed by ribose 5-phosphate isomerase B: D7I44_17595.
  D-Xylulose 5-phosphate => D-Ribulose 5-phosphate. D-Ribulose 5-phosphate <=> D-Xylulose 5-phosphate (R01529, EC 5.1.3.1). Catalysed by ribulose-phosphate 3-epimerase: rpe (D7I44_16260).
  Phosphoenolpyruvate => Oxaloacetate. Orthophosphate + Oxaloacetate <=> H2O + Phosphoenolpyruvate + CO2 (R00345, EC 4.1.1.31). Catalysed by phosphoenolpyruvate carboxylase: D7I44_03645.
